One subsystem of AGORA2 Haemophilus haemolyticus HK386, a genome-scale metabolic model of Haemophilus haemolyticus HK386, version 2.01: 12 reactions and 7 genes.
Reactions are grouped by the subsystem they have in other AGORA2 strains.

- Maltose + maltotriose -> D-glucose + Maltotetraose in the cytoplasm. Amylomaltase (maltotriose) (EC 2.4.1.25), encoded by HMPREF1053_RS04630.
- Maltose + phosphate <-> beta D-Glucose 1-phosphate + D-glucose in the cytoplasm. Maltose phosphorylase (EC 2.4.1.8), encoded by WP_032826514.1 and unknown gene.
- phosphate + Trehalose <-> beta D-Glucose 1-phosphate + D-glucose in the cytoplasm. alpha,alpha-Trehalose:orthophosphate beta-D-glucosyltransferase (EC 2.4.1.64), encoded by WP_032826514.1 and unknown gene.
- Maltose + Maltotetraose -> D-glucose + maltopentaose in the cytoplasm. Amylomaltase (maltotetraose) (EC 2.4.1.25), encoded by HMPREF1053_RS04630.
- Maltose + maltopentaose -> D-glucose + Maltohexaose in the cytoplasm. Amylomaltase (maltopentaose) (EC 2.4.1.25), encoded by HMPREF1053_RS04630.
- Maltose + Maltohexaose -> D-glucose + maltoheptaose in the cytoplasm. Amylomaltase (maltohexaose) (EC 2.4.1.25), encoded by HMPREF1053_RS04630.
- maltoheptaose + phosphate <-> D-Glucose 1-phosphate + Maltohexaose in the cytoplasm. Maltodextrin phosphorylase (maltoheptaose) (EC 2.4.1.1), encoded by WP_032826526.1.
- 3-Phospho-D-glyceroyl phosphate + D-Glucose 1-phosphate <-> 3-Phospho-D-glycerate + Alpha-D-Glucose 1,6-bisphosphate in the cytoplasm. 3 phospho D glyceroyl phosphate alpha D glucose 1 phosphate 6 phosphotransferase, encoded by HMPREF1053_RS03140.
- maltopentaose + phosphate <-> D-Glucose 1-phosphate + Maltotetraose in the cytoplasm. Maltodextrin phosphorylase (maltopentaose) (EC 2.4.1.1), encoded by WP_032826526.1.
- Maltohexaose + phosphate <-> D-Glucose 1-phosphate + maltopentaose in the cytoplasm. Maltodextrin phosphorylase (maltohexaose) (EC 2.4.1.1), encoded by WP_032826526.1.
- ADP alpha-D-glucoside(2-) -> ADP + Glycogen + H+ in the cytoplasm. glycogen synthase (ADPGlc) (EC 2.4.1.21), encoded by HMPREF1053_RS04650.
- Glycogen + phosphate -> D-Glucose 1-phosphate in the cytoplasm. glycogen phosphorylase, encoded by WP_032826526.1 or HMPREF1053_RS04655 or HMPREF1053_RS0108595.

Subsystem: Starch and sucrose metabolism